One subsystem of Pgriseofulvum (Penicillium-GEMs), a genome-scale metabolic model of Penicillium griseofulvum: 7 reactions and 7 genes.
The model file names no subsystems; reactions are grouped by the subsystem or pathway that their identifiers have in BiGG, VMH, KEGG or MetaCyc, so a group may be only a fragment of its pathway.

reaction | equation | compartment | EC | gene rule | PMID
(E)-hexadec-2-enoyl-CoA hydratase | trans-hexadec-2-enoyl-CoA + H2O => (S)-3-hydroxyhexadecanoyl-CoA | CCO-CYTOSOL | - | KXG54155.1 | -
(S)-3-hydroxypalmitoyl-CoA oxidoreductase | (S)-3-hydroxyhexadecanoyl-CoA + NAD+ => 3-oxo-palmitoyl-CoA + H+ + NADH | CCO-CYTOSOL | - | KXG53351.1 or KXG53814.1 | -
no name _2.3.1.155-RXN | CoA + 3-oxo-palmitoyl-CoA => acetyl-CoA + myristoyl-CoA | CCO-CYTOSOL | - | KXG46267.1 or KXG49380.1 | -
no name ENZRXN-21370 | H+ + myristoyl-CoA + an oxidized electron-transfer flavoprotein => 2-trans-tetradecenoyl-CoA + a reduced electron-transfer flavoprotein | CCO-CYTOSOL | - | KXG48111.1 or KXG52687.1 | -
trans-tetradec-2-enoyl-CoA hydratase | H2O + 2-trans-tetradecenoyl-CoA => (S)-3-hydroxytetradecanoyl-CoA | CCO-CYTOSOL | - | KXG54155.1 | -
no name RXN-12507 | (S)-3-hydroxytetradecanoyl-CoA + NAD+ => H+ + NADH + 3-oxo-myristoyl-CoA | CCO-CYTOSOL | - | KXG53351.1 or KXG53814.1 | -
lauroyl-CoA acetyl-CoA acyltransferase | CoA + 3-oxo-myristoyl-CoA => lauroyl-CoA + acetyl-CoA | CCO-CYTOSOL | - | KXG46267.1 or KXG49380.1 | -

Subsystem: (8E,10E)-dodeca-8,10-dienol biosynthesis